Thiamine metabolism - Leuresthes tenuis (California grunion)
KEGG pathway ltu00730
Organism: Leuresthes tenuis (California grunion) (Eukaryotes > Animals > Fishes > other Teleostei)
Derived from the reference map by orthology, which does not show that the pathway is active here.
Only part of this genome's gene assignments is listed here.
Class: Metabolism > Metabolism of cofactors and vitamins

[Reactions]
- Thiamin monophosphate => Thiamine. Thiamin monophosphate + H2O <=> Thiamine + Orthophosphate (R02135, EC 3.1.3.1). Catalysed by alkaline phosphatase: alpl (140303037), alpi.2 (140311286), alpi.1 (140311798), alp3 (140313804).
- Thiamine => Thiamin diphosphate. ATP + Thiamine <=> AMP + Thiamin diphosphate (R00619, EC 2.7.6.2). Catalysed by thiamine pyrophosphokinase: tpk1 (140284343).
- Thiamin triphosphate => Thiamin diphosphate. Thiamin triphosphate + H2O <=> Thiamin diphosphate + Orthophosphate (R00618, EC 3.6.1.28). Catalysed by thiamine-triphosphatase: thtpa (140284828).
- [Enzyme]-cysteine + L-Cysteine => [Enzyme]-S-sulfanylcysteine. [Enzyme]-cysteine + L-Cysteine <=> [Enzyme]-S-sulfanylcysteine + L-Alanine (R07460, EC 2.8.1.7). Catalysed by cysteine desulfurase: nfs1 (140303007).
